Riboflavin metabolism - Pseudosulfitobacter sp. DSM 107133
KEGG pathway psdm00740
Organism: Pseudosulfitobacter sp. DSM 107133
The steps and any description are KEGG's general ones. This genome's genes are matched to them by orthology.
Only part of this genome's gene assignments is listed here.
Class: Metabolism > Metabolism of cofactors and vitamins

[Reactions]
GTP => 2,5-Diamino-6-(5-phospho-D-ribosylamino)pyrimidin-4(3H)-one. GTP + 4 H2O <=> Formate + 2,5-Diamino-6-(5-phospho-D-ribosylamino)pyrimidin-4(3H)-one + 2 Orthophosphate (R00425, EC 3.5.4.25). Catalysed by 3,4-dihydroxy 2-butanone 4-phosphate synthase / GTP cyclohydrolase II: ribBA (DSM107133_02932).
D-Ribulose 5-phosphate => L-3,4-Dihydroxybutan-2-one 4-phosphate. D-Ribulose 5-phosphate <=> L-3,4-Dihydroxybutan-2-one 4-phosphate + Formate (R07281, EC 4.1.99.12). Catalysed by 3,4-dihydroxy 2-butanone 4-phosphate synthase / GTP cyclohydrolase II: ribBA.
6,7-Dimethyl-8-(D-ribityl)lumazine => Riboflavin. 2 6,7-Dimethyl-8-(D-ribityl)lumazine <=> Riboflavin + 5-Amino-6-(1-D-ribitylamino)uracil (R00066, EC 2.5.1.9). Catalysed by riboflavin synthase: ribE (DSM107133_02934).
